Organism: Citrus clementina
Source: MapMan bin assignment (PLAZA 5.0)

Genes assigned to this bin (1):
- LOC18049974 (ubiquitin-related modifier 1 homolog 2)

MapMan bin: Protein homeostasis > ubiquitin-proteasome system > ubiquitin-fold protein conjugation > URM conjugation > ubiquitin-fold protein (URM1)
Identifier: 19.2.2.7.1
Parent bin: Protein homeostasis > ubiquitin-proteasome system > ubiquitin-fold protein conjugation > URM conjugation
